# Clostridium baratii C202

Carbohydrate-active enzymes of this genome, by CAZy family (locus or protein name [GenBank protein]).
Taxonomy ID: 1561
Lineage: cellular organisms; Bacteria; Bacillati; Bacillota; Clostridia; Eubacteriales; Clostridiaceae; Clostridium
Glycoside Hydrolases (GH) in 54 proteins; GlycosylTransferases (GT) in 27 proteins; Carbohydrate Esterases (CE) in 8 proteins; Carbohydrate-Binding Modules (CBM) in 14 proteins

GH1 (8): QJR26_10020 [WWU63367.1]; QJR26_06110 (LacG) [WWU65936.1]; QJR26_06330 [WWU65979.1]; QJR26_08060 [WWU66318.1]; QJR26_13700 [WWU64072.1]; QJR26_08215 [WWU66348.1]; QJR26_14630 [WWU64253.1]; QJR26_05595 [WWU65839.1]
GH2 (2): QJR26_08475 (UidA) [WWU66399.1]; QJR26_04735 [WWU65673.1]
GH2+CBM71+CBM71 (1): QJR26_14090 [WWU64148.1]
GH3 (4): QJR26_08470 [WWU66398.1]; QJR26_04055 [WWU65542.1]; QJR26_07855 (NagZ) [WWU66278.1]; QJR26_08460 [WWU66396.1]
GH4 (2): QJR26_04030 [WWU65537.1]; QJR26_02810 [WWU65304.1]
GH18 (1): QJR26_05135 [WWU65749.1]
GH18+CBM5 (2): QJR26_15410 [WWU64407.1]; QJR26_08105 [WWU66327.1]
GH18+CBM5+CBM5 (1): QJR26_15290 [WWU64384.1]
GH20 (1): QJR26_15570 [WWU64436.1]
GH23 (2): QJR26_15860 [WWU64492.1]; QJR26_05710 [WWU65861.1]
GH25 (1): QJR26_13780 [WWU64088.1]
GH31 (1): QJR26_15625 [WWU64447.1]
GH32 (1): QJR26_07755 [WWU66260.1]
GH35 (1): QJR26_01720 [WWU65119.1]
GH38 (2): QJR26_15580 [WWU64438.1]; QJR26_13710 [WWU64074.1]
GH53+CBM13 (1): QJR26_06090 [WWU65932.1]
GH63 (1): QJR26_16025 (YgjK) [WWU64525.1]
GH73 (2): QJR26_17960 [WWU66720.1]; QJR26_09090 [WWU66518.1]
GH77 (1): QJR26_15080 (MalQ) [WWU64343.1]
GH84+CBM32 (1): QJR26_14095 [WWU64149.1]
GH85+CBM32 (1): QJR26_07410 [WWU66192.1]
GH110 (1): QJR26_11810 [WWU63709.1]
GH125 (1): QJR26_15610 [WWU64444.1]
GH126 (1): QJR26_05715 [WWU65862.1]
GH170 (3): QJR26_04740 [WWU65674.1]; QJR26_15360 [WWU64398.1]; QJR26_02805 [WWU65303.1]
GH190 (1): QJR26_00465 [WWU64891.1]
GHnc (5): QJR26_07335 [WWU66178.1]; QJR26_04510 [WWU65630.1]; QJR26_10145 [WWU66590.1]; QJR26_09615 [WWU63288.1]; QJR26_18595 [WWU66833.1]
GT1 (2): QJR26_00230 (PssE) (fragment) [WWU64846.1]; QJR26_00225 (PssD) (fragment) [WWU64845.1]
GT2 (8): QJR26_11305 [WWU63613.1]; QJR26_14160 [WWU64161.1]; QJR26_00195 [WWU64839.1]; QJR26_14780 [WWU64283.1]; QJR26_15265 [WWU64379.1]; QJR26_00265 [WWU64853.1]; QJR26_12670 [WWU63872.1]; QJR26_00190 [WWU64838.1]
GT4 (3): QJR26_02845 [WWU65311.1]; QJR26_02865 [WWU65315.1]; QJR26_14770 [WWU64281.1]
GT5 (2): QJR26_16610 (GlgA) [WWU64613.1]; QJR26_16570 (GlgA) [WWU64609.1]
GT28 (2): QJR26_12630 [WWU63864.1]; QJR26_02935 [WWU65329.1]
GT35 (2): QJR26_16565 [WWU64608.1]; QJR26_16605 [WWU64612.1]
GT51 (2): QJR26_05365 [WWU65794.1]; QJR26_11800 [WWU63707.1]
GT84+GH189+GH94 (1): QJR26_15025 [WWU64332.1]
GT119 (3): QJR26_03805 (RodA) [WWU65492.1]; QJR26_10950 (SpovE) [WWU63545.1]; QJR26_16000 [WWU64520.1]
GT122 (1): QJR26_14765 [WWU64280.1]
GTnc (1): QJR26_14760 [WWU64279.1]
CE4 (6): QJR26_07190 [WWU66151.1]; QJR26_13170 [WWU63970.1]; QJR26_10995 (PdaA) [WWU63554.1]; QJR26_11200 [WWU63593.1]; QJR26_12790 [WWU63896.1]; QJR26_02715 [WWU65285.1]
CE7 (1): QJR26_07375 [WWU66185.1]
CE9 (1): QJR26_03150 (NagA) [WWU65365.1]
CBM12 (1): QJR26_00745 [WWU64946.1]
CBM32+CBM32+CBM32+CBM51+CBM32+CBM51+CBM51 (1): QJR26_04050 [WWU65541.1]
CBM48+GH13 (3): QJR26_15075 (PulA) [WWU64342.1]; QJR26_10005 (PulA) [WWU63365.1]; QJR26_16615 (GlgB) [WWU66628.1]
CBM50 (1): QJR26_02885 [WWU65319.1]